Organism: Miscanthus sinensis
Source: MapMan bin assignment (PLAZA 5.0)

Microtubular network (211):
Misin01G024100, Misin01G047400, Misin01G053300, Misin01G073100, Misin01G073500, Misin01G076100, Misin01G087200, Misin01G097200, Misin01G178700, Misin01G188100, Misin01G318700, Misin01G380800, Misin01G396200, Misin01G433500, Misin01G460400, Misin01G509600, Misin01G513600, Misin02G016400, Misin02G031800, Misin02G047000, Misin02G051400, Misin02G067300, Misin02G119200, Misin02G155000, Misin02G307800,
Misin02G372900, Misin02G383400, Misin02G433900, Misin02G451400, Misin02G457900, Misin02G471600, Misin02G491800, Misin02G513500, Misin03G033400, Misin03G050300, Misin03G124200, Misin03G127400, Misin03G174700, Misin03G176700, Misin03G204400, Misin03G226300, Misin03G240100, Misin03G272900, Misin03G276200, Misin03G280100, Misin03G280400, Misin03G305000, Misin03G316500, Misin04G006900, Misin04G058600,
Misin04G058800, Misin04G136900, Misin04G140500, Misin04G182700, Misin04G185800, Misin04G187200, Misin04G203600, Misin04G247500, Misin04G257200, Misin04G295700, Misin04G298800, Misin04G303800, Misin04G304100, Misin04G331900, Misin04G349300, Misin04G351700, Misin04G372800, Misin05G098300, Misin05G098400, Misin05G117900, Misin05G132000, Misin05G151700, Misin05G172000, Misin05G204700, Misin05G232200,
Misin05G273400, Misin05G304800, Misin06G037600, Misin06G050400, Misin06G101600, Misin06G115700, Misin06G142700, Misin06G181100, Misin06G181500, Misin06G183000, Misin06G193700, Misin06G204900, Misin06G253500, Misin06G295200, Misin07G002300, Misin07G002700, Misin07G016600, Misin07G052200, Misin07G082200, Misin07G098300, Misin07G136200, Misin07G146300, Misin07G194000, Misin07G250400, Misin07G255400,
Misin07G274900, Misin07G426500, Misin07G482900, Misin07G509100, Misin07G535900, Misin08G015600, Misin08G073300, Misin08G130200, Misin08G161200, Misin08G221400, Misin08G274900, Misin08G293200, Misin08G319700, Misin09G055800, Misin09G146700, Misin09G159500, Misin09G169600, Misin09G188600, Misin09G202400, Misin10G125000, Misin10G126200, Misin10G135100, Misin10G148100, Misin10G159500, Misin10G181300,
Misin10G190100, Misin11G044300, Misin11G108300, Misin11G132400, Misin11G157900, Misin11G188900, Misin11G196600, Misin11G232200, Misin11G258000, Misin12G045400, Misin12G111500, Misin12G139500, Misin12G167300, Misin12G188200, Misin12G188300, Misin12G195800, Misin12G227000, Misin12G230300, Misin12G246000, Misin13G034400, Misin13G066400, Misin13G147900, Misin13G159100, Misin13G171700, Misin14G000200,
Misin14G005400, Misin14G096800, Misin14G116300, Misin14G140100, Misin15G066000, Misin15G114800, Misin15G130500, Misin15G158800, Misin15G187500, Misin15G189100, Misin16G060500, Misin16G063300, Misin16G063500, Misin16G132300, Misin16G140300, Misin16G164000, Misin16G207700, Misin16G233800, Misin16G242500, Misin17G027700, Misin17G061200, Misin17G061400, Misin17G065600, Misin17G131800, Misin17G150600,
Misin17G164000, Misin17G206400, Misin17G235000, Misin17G250100, Misin18G022900, Misin18G027100, Misin18G051100, Misin18G070000, Misin18G086900, Misin18G093900, Misin18G163900, Misin18G184900, Misin18G223900, Misin19G010900, Misin19G025600, Misin19G065800, Misin19G092800, Misin19G157600, Misin19G178900, Misin19G215500, Misin19G232800, Misin19G245500, MisinT053900, MisinT113100, MisinT143300,
MisinT186600, MisinT204700, MisinT220100, MisinT340300, MisinT397300, MisinT403900, MisinT414300, MisinT434200, MisinT440900, MisinT451600, MisinT470700

Microfilament network (219):
Misin01G006900 Misin01G015600 Misin01G026300 Misin01G026400 Misin01G031000 Misin01G047300 Misin01G076300 Misin01G099600 Misin01G103000 Misin01G138300 Misin01G180500 Misin01G186600 Misin01G195600 Misin01G223700 Misin01G226400 Misin01G232700 Misin01G272200 Misin01G304100 Misin01G339900 Misin01G344300 Misin01G347000 Misin01G387500 Misin01G397700 Misin01G409700 Misin01G418000
Misin01G446800 Misin01G470800 Misin01G484800 Misin02G007100 Misin02G008700 Misin02G012800 Misin02G012900 Misin02G031700 Misin02G047200 Misin02G086800 Misin02G097700 Misin02G136600 Misin02G169600 Misin02G175900 Misin02G218300 Misin02G218400 Misin02G228200 Misin02G264600 Misin02G293400 Misin02G332100 Misin02G336100 Misin02G354700 Misin02G376000 Misin02G398500 Misin02G417200
Misin02G423100 Misin02G465000 Misin02G479700 Misin03G049900 Misin03G058500 Misin03G101500 Misin03G124600 Misin03G227100 Misin03G254400 Misin03G266500 Misin03G285900 Misin03G288200 Misin03G295900 Misin03G305100 Misin03G325900 Misin03G349400 Misin03G368800 Misin04G059900 Misin04G137400 Misin04G248500 Misin04G275300 Misin04G286400 Misin04G309700 Misin04G313000 Misin04G324500
Misin04G343400 Misin04G374600 Misin04G386800 Misin04G390800 Misin04G404200 Misin04G406300 Misin05G001300 Misin05G007600 Misin05G026500 Misin05G053700 Misin05G053900 Misin05G078100 Misin05G159400 Misin05G159500 Misin05G168000 Misin05G179000 Misin05G205500 Misin05G257600 Misin05G276300 Misin05G289700 Misin05G304600 Misin05G325400 Misin05G345700 Misin05G357200 Misin06G015800
Misin06G041000 Misin06G041200 Misin06G087500 Misin06G152400 Misin06G160400 Misin06G172800 Misin06G195300 Misin06G241600 Misin06G258700 Misin06G269700 Misin06G295000 Misin06G314700 Misin06G324400 Misin06G358500 Misin06G413800 Misin06G414200 Misin07G048500 Misin07G103900 Misin07G128300 Misin07G184900 Misin07G294800 Misin07G295200 Misin07G305900 Misin07G387700 Misin07G392400
Misin07G432200 Misin07G468700 Misin07G487300 Misin07G510700 Misin07G524500 Misin07G541700 Misin07G542200 Misin07G556900 Misin08G044000 Misin08G103700 Misin08G188300 Misin08G232300 Misin08G263500 Misin08G278300 Misin08G289600 Misin08G308300 Misin08G328900 Misin08G329400 Misin09G031800 Misin09G174600 Misin10G131700 Misin11G000700 Misin11G027100 Misin11G097900 Misin11G139800
Misin11G172700 Misin11G270800 Misin12G001300 Misin12G035900 Misin12G108600 Misin12G146300 Misin12G180200 Misin12G180700 Misin12G224800 Misin13G013600 Misin13G080700 Misin13G111000 Misin13G122700 Misin13G123200 Misin14G012200 Misin14G047300 Misin14G052500 Misin14G115900 Misin14G138600 Misin14G156300 Misin15G005400 Misin15G020500 Misin15G070800 Misin15G150900 Misin15G170800
Misin16G004300 Misin16G021000 Misin16G023000 Misin16G052400 Misin16G071900 Misin16G099600 Misin16G156900 Misin16G168500 Misin16G176700 Misin16G206600 Misin16G214700 Misin16G259600 Misin16G260000 Misin17G002700 Misin17G007700 Misin17G008500 Misin17G008700 Misin17G023400 Misin17G040500 Misin17G059600 Misin17G077800 Misin17G156400 Misin17G168300 Misin17G178100 Misin17G207600
Misin17G207700 Misin18G044100 Misin18G102700 Misin18G214700 Misin19G040400 Misin19G101100 Misin19G214700 MisinT006600 MisinT078100 MisinT199800 MisinT231600 MisinT304600 MisinT315800 MisinT348900 MisinT367800 MisinT464500 MisinT497100 MisinT506000 MisinT589900

Actin and tubulin folding (57):
Misin01G129500, Misin01G182300, Misin01G194700, Misin01G227100, Misin01G240200, Misin01G508500, Misin02G126600, Misin02G139400, Misin02G167000, Misin02G175000, Misin02G187000, Misin02G427400, Misin02G487400, Misin03G118600, Misin03G366000, Misin04G019000, Misin04G129600, Misin04G401300, Misin05G112200, Misin05G254800, Misin06G092000, Misin07G046200, Misin07G055400, Misin07G100800, Misin07G102500,
Misin07G167700, Misin07G330300, Misin07G336400, Misin07G521300, Misin07G541200, Misin08G046700, Misin08G055800, Misin08G102600, Misin08G105300, Misin08G130500, Misin08G165400, Misin08G322700, Misin08G326800, Misin09G158100, Misin09G162800, Misin10G134300, Misin11G216800, Misin12G183300, Misin12G200300, Misin13G028300, Misin14G127400, Misin15G137300, Misin16G151800, Misin16G151900, Misin16G241700,
Misin17G159700, Misin17G255400, Misin19G163800, MisinT000300, MisinT236900, MisinT317700, MisinT337600

Nuclear dynamics (31):
Misin06G187800, Misin06G274600, Misin12G114400, Misin06G049200, Misin05G000700, Misin17G037800, Misin11G242000, Misin07G220600, Misin07G059900, Misin16G095600, Misin03G209400, Misin06G343800, Misin06G119300, Misin12G256300, Misin11G109400, Misin05G349200, Misin15G178400, Misin14G169400, Misin07G059500, Misin18G214000, Misin05G283300, MisinT554400, Misin08G258700, Misin17G104300, Misin04G224000,
Misin05G123500, Misin07G463400, Misin08G057200, Misin13G192300, Misin05G187300, Misin08G063900

Plastid movement (19):
Misin18G093900, Misin01G295100, MisinT454200, Misin01G457000, Misin02G318300, Misin05G001000, Misin06G228300, Misin04G357100, Misin03G255800, Misin02G443300, Misin16G244300, Misin04G273700, Misin05G008000, Misin17G242200, Misin19G092800, Misin05G257500, Misin01G332200, Misin17G252100, Misin16G229300

Membrane-cell wall interface (4):
Misin05G359400, Misin06G356900, Misin01G448400, Misin02G441100

Endoplasmic membrane interface (37):
Misin01G183000, Misin02G173900, Misin03G000100, Misin04G386800, Misin04G400600, Misin05G399100, Misin06G408900, Misin07G167900, Misin07G170800, Misin07G425500, Misin07G429300, Misin07G432900, Misin08G219700, Misin08G226500, Misin08G229200, Misin09G077100, Misin09G077800, Misin09G078700, Misin09G082100, Misin09G096300, Misin09G172000, Misin10G077900, Misin11G154400, Misin12G159500, Misin12G178400,
Misin12G181900, Misin13G027200, Misin13G028600, Misin14G090300, Misin15G065300, Misin17G121200, Misin18G168300, MisinT075200, MisinT257000, MisinT421000, MisinT494100, MisinT506000

MapMan bin: Cytoskeleton organisation
Identifier: 20
Child terms with annotated genes: Cytoskeleton organisation > microtubular network (211); Cytoskeleton organisation > microfilament network (219); Cytoskeleton organisation > actin and tubulin folding (57); Cytoskeleton organisation > nuclear dynamics (31); Cytoskeleton organisation > plastid movement (19); Cytoskeleton organisation > cytoskeleton-plasma membrane-cell wall interface (4); Cytoskeleton organisation > endoplasmic reticulum-cytoskeleton-plasma membrane interface (37)
